A KEGG organism pathway
Organism: Capra hircus (goat) (Eukaryotes > Animals > Mammals > Artiodactyla)
Projected from a reference pathway through KEGG orthologs, so not all of it need apply to this organism.

Reactions:
* Phenylpyruvate <=> L-Phenylalanine. L-Phenylalanine + 2-Oxoglutarate <=> Phenylpyruvate + L-Glutamate (R00694, EC 2.6.1.1, 2.6.1.5). Catalysed by tyrosine aminotransferase: TAT (102180419); aspartate aminotransferase, cytoplasmic: GOT1 (100861063), GOT1L1 (102186370); aspartate aminotransferase, mitochondrial: GOT2 (102168850).
* 3-(4-Hydroxyphenyl)pyruvate <=> L-Tyrosine. L-Tyrosine + 2-Oxoglutarate <=> 3-(4-Hydroxyphenyl)pyruvate + L-Glutamate (R00734, EC 2.6.1.1, 2.6.1.5). Catalysed by tyrosine aminotransferase: TAT; aspartate aminotransferase, cytoplasmic: GOT1, GOT1L1; aspartate aminotransferase, mitochondrial: GOT2.
* L-Phenylalanine => Phenylpyruvate. L-Phenylalanine + H2O + Oxygen <=> Phenylpyruvate + Ammonia + Hydrogen peroxide (R00689, EC 1.4.3.2). Catalysed by L-amino-acid oxidase: 102183203, IL4I1 (102186899).
* L-Phenylalanine => L-Tyrosine. Tetrahydrobiopterin + L-Phenylalanine + Oxygen <=> Dihydrobiopterin + L-Tyrosine + H2O (R01795, EC 1.14.16.1). Catalysed by phenylalanine-4-hydroxylase: PAH (102178605).
* L-Tyrosine => 3-(4-Hydroxyphenyl)pyruvate. L-Tyrosine + H2O + Oxygen <=> 3-(4-Hydroxyphenyl)pyruvate + Ammonia + Hydrogen peroxide (R00729, EC 1.4.3.2). Catalysed by L-amino-acid oxidase: 102183203, IL4I1.

Name of this pathway: Phenylalanine, tyrosine and tryptophan biosynthesis - Capra hircus (goat)
KEGG pathway chx00400
Class: Metabolism > Amino acid metabolism
